Biotin metabolism in Proteus vulgaris KCTC 2579
Subsystem of AGORA2 Proteus vulgaris KCTC 2579, a genome-scale metabolic model of Proteus vulgaris KCTC 2579, version 2.01. It holds 5 reactions and 7 genes.
Reactions are grouped by the subsystem they have in other AGORA2 strains.

1. 8-amino-7-oxononanoate synthase (AOXSr), EC 2.3.1.47
   L-alanine + H+ + Pimeloyl-CoA <-> 8-Amino-7-oxononanoate + CO2 + CoA  (cytoplasm)
   Genes: Proteus_vulgaris_KCTC_2579__.RAST.CDS.1449
   MetaNetX MNXR733

2. adenosylmethionine-8-amino-7-oxononanoate transaminase (AMAOTr), EC 2.6.1.62
   8-Amino-7-oxononanoate + S-Adenosyl-L-methionine <-> S-Adenosyl-4-methylthio-2-oxobutanoate + 7,8-Diaminononanoate  (cytoplasm)
   Genes: Proteus_vulgaris_KCTC_2579__.RAST.CDS.1451
   MetaNetX MNXR700

3. dethiobiotin synthase (DBTS), EC 6.3.3.3
   ATP + CO2 + 7,8-Diaminononanoate -> ADP + Dethiobiotin + 3 H+ + phosphate  (cytoplasm)
   Genes: Proteus_vulgaris_KCTC_2579__.RAST.CDS.828 or Proteus_vulgaris_KCTC_2579__.RAST.CDS.1447
   MetaNetX MNXR1455

4. Biotin synthase (BTS4), EC 2.8.1.6
   S-Adenosyl-L-methionine + Dethiobiotin + Sulfur -> Biotin + 5-Deoxyadenosine + H+ + L-methionine  (cytoplasm)
   Genes: Proteus_vulgaris_KCTC_2579__.RAST.CDS.1450
   MetaNetX MNXR81823

5. biotin-carboxyl-carrier-protein:carbon-dioxide ligase (ADP-forming) (BTNCLi)
   Holocarboxylase (biotin covalent bound to Lys residue of apoC) + ATP + Bicarbonate -> ADP + Carboxybiotin-carboxyl-carrier protein + H+ + phosphate  (cytoplasm)
   Genes: unknown genes and Proteus_vulgaris_KCTC_2579__.RAST.CDS.1957 and Proteus_vulgaris_KCTC_2579__.RAST.CDS.1956